# Protein biosynthesis > translation initiation > Pre-Initiation Complex (PIC) module > eIF2 Met-tRNA binding factor activity > eIF2 Met-tRNA binding factor complex > component eIF2-alpha

Organism: Oryza sativa ssp. indica
Source: MapMan bin assignment (PLAZA 5.0)

Genes assigned to this bin (2):
- OsR498G0715011800.01
- OsR498G0305752700.01

Identifier: 17.4.1.2.1.1
Parent bin: Protein biosynthesis > translation initiation > Pre-Initiation Complex (PIC) module > eIF2 Met-tRNA binding factor activity > eIF2 Met-tRNA binding factor complex
